MapMan bin: protein > synthesis > ribosomal protein > prokaryotic > chloroplast > 30S subunit > PSRP3
Species: Physcomitrium patens
Database: MapMan bin assignment (MapMan 3, cosmoss V1.6)
Identifier: 29.2.1.1.1.1.83
Parent bin: protein > synthesis > ribosomal protein > prokaryotic > chloroplast > 30S subunit

Genes assigned to this bin (2):
- Pp1s14_169V6.1
- Pp1s242_42V6.1
